CDP-diacylglycerol biosynthesis in Thioclava pacifica DSM 10166

Class: Phospholipid metabolism. Proteins placed by automatic annotation (unreviewed entries).

Sub-pathway: CDP-diacylglycerol from sn-glycerol 3-phosphate
Step 3 of 3: phosphatidate cytidylyltransferase (EC 2.7.7.41). Genes: TP2_09410 (A0A074J753)
  a 1,2-diacyl-sn-glycero-3-phosphate + CTP + H(+) = a CDP-1,2-diacyl-sn-glycerol + diphosphate [RHEA:16229]
